Pathway: Protein export - Proteus sp. CD3
KEGG pathway prot03060
Organism: Proteus sp. CD3 (Prokaryotes > Bacteria > Enterobacteria > Proteus)
Genes are placed on KEGG's reference pathway by orthology. The organism may not use every step.
Class: Genetic Information Processing > Folding, sorting and degradation

Genes:
* BTA34_17595: preprotein translocase subunit SecY [K03076]
* BTA34_15265: preprotein translocase subunit SecE [K03073]
* BTA34_00180: preprotein translocase subunit SecG [K03075]
* BTA34_02065: protein-export membrane protein SecD [K03072]
* BTA34_02070: protein-export membrane protein SecF [K03074]
* BTA34_02060: preprotein translocase subunit YajC [K03210]
* BTA34_16860: membrane protein insertase YidC [K03217]
* BTA34_11775: preprotein translocase subunit SecA [K03070; EC 7.4.2.8]
* BTA34_17105: protein-export chaperone SecB [K03071]
* BTA34_11780: SecA regulator SecM [K13301]
* BTA34_03450: signal recognition particle protein [K03106; EC 3.6.5.4]
* ffs (BTA34_02325): signal recognition particle sRNA small type [K01983]
* BTA34_01050: signal recognition particle-docking protein FtsY [K03110]
* BTA34_12610: arsenical pump-driving ATPase [K01551; EC 7.3.2.7, 7.3.-.-]
* BTA34_00695: Sec-independent protein translocase TatA [K03116]
* BTA34_00700: twin arginine-targeting protein translocase TatB [K03117]
* BTA34_00705: twin arginine-targeting protein translocase TatC [K03118]
* BTA34_11205: S26 family signal peptidase [K03100; EC 3.4.21.89]
* BTA34_01760: signal peptidase II [K03101; EC 3.4.23.36]
